MapMan bin: Vesicle trafficking > ER export trafficking > Coat protein II (COPII) coatomer machinery > coat protein complex > Sec23/24 cargo adaptor subcomplex
Species: Beta vulgaris
Database: MapMan bin assignment (PLAZA 5.0)
Identifier: 22.1.1.1.3
Parent bin: Vesicle trafficking > ER export trafficking > Coat protein II (COPII) coatomer machinery > coat protein complex
Child terms with annotated genes: Vesicle trafficking > ER export trafficking > Coat protein II (COPII) coatomer machinery > coat protein complex > Sec23/24 cargo adaptor subcomplex > component Sec23 (3); Vesicle trafficking > ER export trafficking > Coat protein II (COPII) coatomer machinery > coat protein complex > Sec23/24 cargo adaptor subcomplex > component Sec24 (3)

Vesicle trafficking > ER export trafficking > Coat protein II (COPII) coatomer machinery > coat protein complex > Sec23/24 cargo adaptor subcomplex > component Sec23 (3):
EL10Ac1g00675, EL10Ac6g15473, EL10Ac7g16801

Vesicle trafficking > ER export trafficking > Coat protein II (COPII) coatomer machinery > coat protein complex > Sec23/24 cargo adaptor subcomplex > component Sec24 (3):
EL10Ac3g05777, EL10Ac2g04197, EL10Ac8g18676
